hexaprenyl diphosphate biosynthesis

Organism: Citrullus lanatus subsp. vulgaris cv. Charleston Gray
Source: WatermelonCyc enzyme list, placed on PMN pathways by enzyme name (computationally predicted pathway/genome database)

Steps:
1. (2E,6E)-farnesyl diphosphate + 3 3-methylbut-3-en-1-yl diphosphate => all-trans-hexaprenyl diphosphate + 3 diphosphate (EC 2.5.1.83; TRANS-PENTAPRENYLTRANSFERASE-RXN)
   enzyme: hexaprenyl-diphosphate synthase, encoded by CLCG07G010380

Genes (1): CLCG07G010380

Identifier: HEXPPSYN-PWY
Pathway class: All-trans Polyprenyl Diphosphate Biosynthesis
Linked pathways: (2E,6E)-farnesyl diphosphate -> trans, trans-farnesyl diphosphate biosynthesis -> superpathway of ergosterol biosynthesis I; all-trans-hexaprenyl diphosphate -> ubiquinol-6 biosynthesis from 4-hydroxybenzoate (eukaryotic) -> ubiquinol-6 biosynthesis from 4-aminobenzoate (yeast)
Evidence in the reference record: computational

Summary (from the reference record of this pathway):
In this pathway multiple units of isopentenyl diphosphate (IPP) undergo a series of polymerizations to form a polyisoprenoid chain.

The sequential addition of isoprenyl units to (2E,6E)-farnesyl diphosphate is performed by polyprenyl diphosphate synthase enzymes such as the Escherichia coli enzyme octaprenyl diphosphate synthase.

Additional isoprenoid units are added to a maximal length that is determined by the specific enzyme. Most organisms generate polyprenyl chains of predominantly one length. Once completed, the polyprenyl chain is incorporated into other molecules, such as quinones. The enzyme that attaches the polyprenyl chain to the quinone precursor molecule does not have a preference towards a particular length. Thus, the length of the polyprenyl chain in the mature quinone molecule is determined by the predominant polyprenyl diphosphate synthase enzyme of the organism.

In most organisms there is one type of a predominant quinone, with a specific polyprenyl chain length. However, most organisms also have minor amounts of quinones with a different polyprenyl chain length. Quinones that contain a chain of 6 isoprenyl units are not common in bacteria, although they are quite common in yeast. Among the bacteria whose primary quinone contains a 6-isoprenyl chain are members of the Gram-negative genera Helicobacter pylori [PMID 8674971], Capnocytophaga and Desulfovibrio, as well as some members of the Gram-positive genus Staphylococcus. For a review detailing the polyprenyl chain length distribution in different bacteria, see [PMID 7022156].

In Saccharomyces cerevisiae the initial addition of two isoprenyl units to form (2E,6E)-farnesyl diphosphate is catalyzed by farnesyl diphosphate synthase, encoded by FPP1. An additional unit is added by farnesyltranstransferase (encoded by BTS1), resulting in formation of geranylgeranyl diphosphate. The last enzyme in this pathway is hexaprenyl diphosphate synthase (encoded by COQ1), which adds additional isoprenoid units to a maximal length of 6 units. When yeast COQ1 mutants are complemented with homologs from other organisms, ubiquinone biosynthesis is restored, but the tail lenghth of the quinone depends on the source of the enzyme [PMID 9324242].
